Organism: Siansivirga zeaxanthinifaciens CC-SAMT-1, genome GCF_000941055.1 (Bacteroidota); 12 of 16 orthologous groups of one pathway present.

- GltA, Citrate synthase (COG0372; EC 2.3.3.16): AW14_RS01040 (WP_044637117.1, 430 aa)
- AcnA, Aconitase A (COG1048; EC 4.2.1.3): AW14_RS09385 (WP_044638571.1, 756 aa)
- AcnB, Aconitase B (COG1049; EC 4.2.1.3): AW14_RS09380 (WP_044638570.1, 925 aa)
- IcdM, Isocitrate dehydrogenase (COG2838; EC 1.1.1.42): AW14_RS13605 (WP_044639305.1, 737 aa)
- LeuB, Isocitrate dehydrogenase (COG0473; EC 1.1.1.42): AW14_RS05890 (WP_044637972.1, 372 aa), AW14_RS11585 (WP_044638957.1, 352 aa)
- SucA, 2-oxoglutarate dehydrogenase complex, dehydrogenase (E1) component (COG0567; EC 1.2.4.2): AW14_RS04985 (WP_044637818.1, 913 aa)
- SucD, Succinyl-CoA synthetase, alpha subunit (COG0074; EC 6.2.1.5): AW14_RS11710 (WP_044638982.1, 290 aa)
- SucC, Succinyl-CoA synthetase, beta subunit (COG0045; EC 6.2.1.5): AW14_RS13920 (WP_044639352.1, 396 aa)
- SdhA, Succinate dehydrogenase, flavoprotein subunit (COG1053; EC 1.3.5.1): AW14_RS02470 (WP_044637371.1, 665 aa)
- SdhB/FrdB, Succinate dehydrogenase, Fe-S protein subunit (COG0479; EC 1.3.5.1): AW14_RS02465 (WP_044637370.1, 247 aa)
- FumC, Fumarase hydratase, class II (COG0114; EC 4.2.1.2): AW14_RS12455 (WP_044639114.1, 465 aa)
- Mdh, Malate dehydrogenase (COG0039; EC 1.1.1.37): AW14_RS08385 (WP_044638409.1, 306 aa)
Not found in this genome: Icd (COG0538), TtdA (COG1951), FumA (COG1838), AllD (COG2055)

Pathway or system: TCA cycle.
